# Terpenoid backbone biosynthesis - Portunus trituberculatus (swimming crab)
KEGG pathway ptru00900
Organism: Portunus trituberculatus (swimming crab) (Eukaryotes > Animals > other Arthropods > Crustaceans)
Derived from the reference map by orthology, which does not show that the pathway is active here.
Class: Metabolism > Metabolism of terpenoids and polyketides

Terpenoids, also known as isoprenoids, are a large class of natural products consisting of isoprene (C5) units. There are two biosynthetic pathways, the mevalonate pathway and the non-mevalonate pathway or the MEP/DOXP pathway, for the terpenoid building blocks: isopentenyl diphosphate (IPP) and dimethylallyl diphosphate (DMAPP). The action of prenyltransferases then generates higher-order building blocks: geranyl diphosphate (GPP), farsenyl diphosphate (FPP), and geranylgeranyl diphosphate (GGPP), which are the precursors of monoterpenoids (C10), sesquiterpenoids (C15), and diterpenoids (C20), respectively. Condensation of these building blocks gives rise to the precursors of sterols (C30) and carotenoids (C40). The MEP/DOXP pathway is absent in higher animals and fungi, but in green plants the MEP/DOXP and mevalonate pathways co-exist in separate cellular compartments. The MEP/DOXP pathway, operating in the plastids, is responsible for the formation of essential oil monoterpenes and linalyl acetate, some sesquiterpenes, diterpenes, and carotenoids and phytol. The mevalonate pathway, operating in the cytosol, gives rise to triterpenes, sterols, and most sesquiterpenes.

C5 isoprenoid biosynthesis, mevalonate pathway (module M00095, complete in this genome)
Step 1: Acetyl-CoA <=> Acetoacetyl-CoA. 2 Acetyl-CoA <=> CoA + Acetoacetyl-CoA (R00238, EC 2.3.1.9). Catalysed by acetyl-CoA C-acetyltransferase: Acat2 (123506356), Acat1 (123509064).
Step 2: Acetoacetyl-CoA + Acetyl-CoA => (S)-3-Hydroxy-3-methylglutaryl-CoA. (S)-3-Hydroxy-3-methylglutaryl-CoA + CoA <=> Acetyl-CoA + H2O + Acetoacetyl-CoA (R01978, EC 2.3.3.10). Catalysed by hydroxymethylglutaryl-CoA synthase: 123518227.
Step 3: (S)-3-Hydroxy-3-methylglutaryl-CoA => (R)-Mevalonate. (R)-Mevalonate + CoA + 2 NADP+ <=> (S)-3-Hydroxy-3-methylglutaryl-CoA + 2 NADPH + 2 H+ (R02082, EC 1.1.1.34). Catalysed by hydroxymethylglutaryl-CoA reductase (NADPH): Hmgcr (123509823).
Step 4: (R)-Mevalonate => (R)-5-Phosphomevalonate. ATP + (R)-Mevalonate <=> ADP + (R)-5-Phosphomevalonate (R02245, EC 2.7.1.36). Catalysed by mevalonate kinase: 123513348.
Step 5: (R)-5-Phosphomevalonate => (R)-5-Diphosphomevalonate. ATP + (R)-5-Phosphomevalonate <=> ADP + (R)-5-Diphosphomevalonate (R03245, EC 2.7.4.2). Catalysed by phosphomevalonate kinase: 123515923.
Step 6: (R)-5-Diphosphomevalonate => Isopentenyl diphosphate. ATP + (R)-5-Diphosphomevalonate <=> ADP + Orthophosphate + Isopentenyl diphosphate + CO2 (R01121, EC 4.1.1.33). Catalysed by diphosphomevalonate decarboxylase: Mvd (123520611).
Step 7: Isopentenyl diphosphate <=> Dimethylallyl diphosphate (R01123, EC 5.3.3.2). Catalysed by isopentenyl-diphosphate Delta-isomerase: Idi (123504934).

C10-C20 isoprenoid biosynthesis, non-plant eukaryotes (module M00367, complete in this genome)
Step 1: Dimethylallyl diphosphate + Isopentenyl diphosphate => Geranyl diphosphate. Dimethylallyl diphosphate + Isopentenyl diphosphate <=> Diphosphate + Geranyl diphosphate (R01658, EC 2.5.1.1). Catalysed by farnesyl diphosphate synthase: Fpps (123515367); geranylgeranyl diphosphate synthase, type III: qm (123519526).
Step 2: Geranyl diphosphate + Isopentenyl diphosphate => trans,trans-Farnesyl diphosphate. Geranyl diphosphate + Isopentenyl diphosphate <=> Diphosphate + trans,trans-Farnesyl diphosphate (R02003, EC 2.5.1.10). Catalysed by farnesyl diphosphate synthase: Fpps; geranylgeranyl diphosphate synthase, type III: qm.
Step 3: trans,trans-Farnesyl diphosphate + Isopentenyl diphosphate => Geranylgeranyl diphosphate. trans,trans-Farnesyl diphosphate + Isopentenyl diphosphate <=> Diphosphate + Geranylgeranyl diphosphate (R02061, EC 2.5.1.29). Catalysed by geranylgeranyl diphosphate synthase, type III: qm.

Further reactions
  trans,trans-Farnesyl diphosphate => ditrans,polycis-Polyprenyl diphosphate. trans,trans-Farnesyl diphosphate + n Isopentenyl diphosphate <=> ditrans,polycis-Polyprenyl diphosphate + n Diphosphate (R05556, EC 2.5.1.87). Catalysed by ditrans,polycis-polyprenyl diphosphate synthase: Dhdds (123511697).
  trans,trans-Farnesyl diphosphate => all-trans-Decaprenyl diphosphate. trans,trans-Farnesyl diphosphate + 7 Isopentenyl diphosphate <=> all-trans-Decaprenyl diphosphate + 7 Diphosphate (R09249, EC 2.5.1.91). Catalysed by decaprenyl-diphosphate synthase subunit 1: 123508698, 123508925; decaprenyl-diphosphate synthase subunit 2: Pdss2 (123513125).
  trans,trans-Farnesyl diphosphate => S-Farnesyl protein. trans,trans-Farnesyl diphosphate + Protein-cysteine <=> S-Farnesyl protein + Diphosphate (R09844, EC 2.5.1.58). Catalysed by protein farnesyltransferase subunit beta: Fntb (123512358); protein farnesyltransferase/geranylgeranyltransferase type-1 subunit alpha: Fnta (123510057).
  S-Farnesyl protein => Protein C-terminal S-farnesyl-L-cysteine. S-Farnesyl protein + H2O <=> Protein C-terminal S-farnesyl-L-cysteine + Peptide (R09845, EC 3.4.24.84). Catalysed by STE24 endopeptidase: 123506314; intramembrane prenyl-peptidase: Sras (123514728).
  Protein C-terminal S-farnesyl-L-cysteine => Protein C-terminal S-farnesyl-L-cysteine methyl ester. S-Adenosyl-L-methionine + Protein C-terminal S-farnesyl-L-cysteine <=> S-Adenosyl-L-homocysteine + Protein C-terminal S-farnesyl-L-cysteine methyl ester (R04496, EC 2.1.1.100). Catalysed by protein-S-isoprenylcysteine O-methyltransferase: ste14 (123510510).

Modules complete in this genome
  C10-C20 isoprenoid biosynthesis, non-plant eukaryotes (M00367)
  C5 isoprenoid biosynthesis, mevalonate pathway (M00095)
